EMBL GEMs Streptosporangium roseum DSM 43021: Vitamins and Cofactor Biosynthesis
Organism: Streptosporangium roseum DSM 43021
7 reactions and 5 genes.
The model file names no subsystems; reactions are grouped by the subsystem or pathway that their identifiers have in BiGG, VMH, KEGG or MetaCyc, so a group may be only a fragment of its pathway.

1. Acyl Carrier Protein Synthase, EC 3.6.1.-
   Coenzyme A + H2O -> 2 H+ + Pantetheine 4'-phosphate + Adenosine 3',5'-bisphosphate  (cytosol)
   Genes: WP_081453013.1

2. Hydroxymethylpyrimidine kinase (CTP)
   4-Amino-5-hydroxymethyl-2-methylpyrimidine + CTP -> 4-Amino-2-methyl-5-phosphomethylpyrimidine + CDP + H+  (cytosol)
   Genes: WP_012894388.1

3. Hydroxymethylpyrimidine kinase (UTP)
   4-Amino-5-hydroxymethyl-2-methylpyrimidine + UTP -> 4-Amino-2-methyl-5-phosphomethylpyrimidine + H+ + UDP  (cytosol)
   Genes: WP_012894388.1

4. Hydroxymethylpyrimidine kinase (GTP)
   4-Amino-5-hydroxymethyl-2-methylpyrimidine + GTP -> 4-Amino-2-methyl-5-phosphomethylpyrimidine + GDP + H+  (cytosol)
   Genes: WP_012894388.1

5. Phosphopantothenate-cysteine ligase, EC 6.3.2.5
   D-4'-Phosphopantothenate + CTP + L-Cysteine -> N-((R)-4-Phosphopantothenoyl)-L-cysteine + CDP + H+ + Phosphate  (cytosol)
   Genes: WP_086012347.1

6. Oxygen Independent coproporphyrinogen-III oxidase
   2 S-Adenosyl-L-methionine + Coproporphyrinogen III + 2 Nicotinamide adenine dinucleotide phosphate - reduced + 2 Ferredoxin (oxidized form 4:2) -> 2 CO2 + 2 5'-Deoxyadenosine + 2 H+ + 2 L-Methionine + 2 Nicotinamide adenine dinucleotide phosphate + Protoporphyrinogen IX + 2 Ferredoxin (reduced form 4:2)  (cytosol)
   Genes: WP_012889924.1

7. 2C-methyl-D-erythritol 2,4 cyclodiphosphate dehydratase
   2-C-methyl-D-erythritol 2,4-cyclodiphosphate + H+ + Ferredoxin (reduced form 4:2) -> 1-hydroxy-2-methyl-2-(E)-butenyl 4-diphosphate + H2O + Ferredoxin (oxidized form 4:2)  (cytosol)
   Genes: WP_012888698.1

Genes: WP_081453013.1, WP_012889924.1, WP_012894388.1, WP_012888698.1, WP_086012347.1